# Photosynthesis > photophosphorylation > ATP synthase complex > peripheral CF1 subcomplex > subunit gamma

Organism: Chenopodium quinoa
Source: MapMan bin assignment (MapMan store resource 546)

Genes assigned to this bin (4):
aur62012710-ra, aur62015783-ra, aur62020434-ra, aur62021944-ra

Identifier: 1.1.9.2.3
Parent bin: Photosynthesis > photophosphorylation > ATP synthase complex > peripheral CF1 subcomplex
